L-histidine degradation into L-glutamate in Parapedobacter composti

Class: Amino-acid degradation. Proteins placed by automatic annotation (unreviewed entries).

Sub-pathway: N-formimidoyl-L-glutamate from L-histidine
Step 1 of 3: histidine ammonia-lyase (EC 4.3.1.3). Genes: SAMN05421747_107127 (A0A1I1I340)
  L-histidine = trans-urocanate + NH4(+) [RHEA:21232]
